Transport in Arcobacter thereius LMG 24486
Subsystem of EMBL GEMs Arcobacter thereius LMG 24486, a genome-scale metabolic model of Arcobacter thereius LMG 24486. It holds 38 reactions and 27 genes.
The model file names no subsystems; reactions are grouped by the subsystem or pathway that their identifiers have in BiGG, VMH, KEGG or MetaCyc, so a group may be only a fragment of its pathway.

- H+ [extracellular space] + 2-Phosphoglycolate [extracellular space] <-> 2-Phosphoglycolate [cytosol] + H+ [cytosol]. 2 Phosphoglycolate transport inout via proton symport, no gene assigned.
- 3'-AMP [extracellular space] + H+ [extracellular space] <-> H+ [cytosol] + 3'-AMP [cytosol]. 3  AMP transport inout via proton symport, no gene assigned.
- ATP [cytosol] + Cadmium [cytosol] + H2O [cytosol] -> ADP [cytosol] + H+ [cytosol] + Phosphate [cytosol] + Cadmium [extracellular space]. Cadmium transport out via ABC system (EC 3.6.3.46), encoded by WP_066183449.1 or WP_066390563.1.
- Co2+ [cytosol] <-> Co2+ [extracellular space]. Cobalt (Co+2) transport via diffusion (extracellular to cytoplasm), encoded by WP_066181862.1.
- ATP [cytosol] + Cu2+ [cytosol] + H2O [cytosol] -> ADP [cytosol] + H+ [cytosol] + Phosphate [cytosol] + Cu2+ [extracellular space]. Copper export via ATPase (EC 3.6.3.4), encoded by WP_066183184.1.
- Dodecanoate (n-C12:0) [periplasm] + H+ [periplasm] -> Dodecanoate (n-C12:0) [cytosol] + H+ [cytosol]. Dodecanoate transport via proton symport, no gene assigned.
- ATP [cytosol] + H2O [cytosol] + Cys-Gly [extracellular space] -> ADP [cytosol] + Cys-Gly [cytosol] + H+ [cytosol] + Phosphate [cytosol]. Dipeptide transport via ABC system  cgly, no gene assigned.
- H+ [extracellular space] + D-Serine [extracellular space] <-> H+ [cytosol] + D-Serine [cytosol]. D-serine transport via proton symport, no gene assigned.
- ATP [cytosol] + H2O [cytosol] + Fe2+ [extracellular space] -> ADP [cytosol] + Fe2+ [cytosol] + H+ [cytosol] + Phosphate [cytosol]. Iron (II) transport via ABC system, encoded by WP_066390192.1.
- ATP [cytosol] + H2O [cytosol] + Fe3+ [extracellular space] -> ADP [cytosol] + Fe3+ [cytosol] + H+ [cytosol] + Phosphate [cytosol]. Iron (III) transport via ABC system (EC 3.6.3.30), encoded by WP_066182060.1 and WP_066182062.1 and WP_066185326.1.
- ATP [cytosol] + H2O [cytosol] + 2 Citrate [extracellular space] + Fe3+ [extracellular space] -> ADP [cytosol] + 2 Citrate [cytosol] + Fe3+ [cytosol] + H+ [cytosol] + Phosphate [cytosol]. Iron  III  dicitrate transport via ABC system, encoded by WP_066183937.1 and WP_066390459.1.
- D-Galacturonate [extracellular space] + H+ [extracellular space] <-> D-Galacturonate [cytosol] + H+ [cytosol]. D-galacturonate transport via proton symport, reversible, encoded by WP_066390580.1.
- D-Glucuronate [extracellular space] + H+ [extracellular space] <-> D-Glucuronate [cytosol] + H+ [cytosol]. D-glucuronate transport via proton symport, reversible, encoded by WP_066390580.1.
- L-Glutamate [extracellular space] + H+ [extracellular space] <-> L-Glutamate [cytosol] + H+ [cytosol]. L glutamate transport via proton symport  reversible, encoded by WP_066182581.1.
- L-Glutamate [extracellular space] + Sodium [extracellular space] -> L-Glutamate [cytosol] + Sodium [cytosol]. Na+/glutamate symport, encoded by WP_066182581.1.
- Phosphate [cytosol] + Glycerol 3-phosphate [extracellular space] -> Glycerol 3-phosphate [cytosol] + Phosphate [extracellular space]. Glycerol-3-phosphate : phosphate antiporter, no gene assigned.
- H+ [periplasm] + Hexadecanoate (n-C16:0) [periplasm] -> H+ [cytosol] + Hexadecanoate (n-C16:0) [cytosol]. Hexadecanoate transport via proton symport, no gene assigned.
- H+ [extracellular space] + 4-Hydroxyphenylacetate [extracellular space] <-> H+ [cytosol] + 4-Hydroxyphenylacetate [cytosol]. Ydroxyphenylacetate transport in via proton symporter, no gene assigned.
- H+ [extracellular space] + L-Isoleucine [extracellular space] <-> H+ [cytosol] + L-Isoleucine [cytosol]. L isoleucine reversible transport via proton symport, encoded by WP_066186164.1 or (WP_066184875.1 and WP_066184876.1).
- H+ [extracellular space] + L-Leucine [extracellular space] <-> H+ [cytosol] + L-Leucine [cytosol]. L leucine reversible transport via proton symport, encoded by WP_066186164.1 or (WP_066184875.1 and WP_066184876.1).
- L-Leucine [periplasm] + Sodium [periplasm] <-> L-Leucine [cytosol] + Sodium [cytosol]. L-leucine transport in via sodium symport, encoded by WP_066186164.1.
- H+ [extracellular space] + D-Mannose 6-phosphate [extracellular space] <-> H+ [cytosol] + D-Mannose 6-phosphate [cytosol]. MAN6P transport inout via proton symport, no gene assigned.
- Magnesium [extracellular space] -> Magnesium [cytosol]. Magnesium transport in/out via permease (no H+), encoded by WP_066181862.1 or WP_066182904.1 or WP_066186026.1.
- H+ [extracellular space] + Mn2+ [extracellular space] -> H+ [cytosol] + Mn2+ [cytosol]. Manganese transport in via proton symport, no gene assigned.
- ATP [cytosol] + H2O [cytosol] + Nickel [extracellular space] -> ADP [cytosol] + H+ [cytosol] + Nickel [cytosol] + Phosphate [cytosol]. Nickel transport via ABC system (EC 3.6.3.24), no gene assigned.
- H+ [periplasm] + Undecaprenyl diphosphate galactose-rhamnose-mannose-abequose-acetyl [cytosol] -> H+ [cytosol] + Undecaprenyl diphosphate galactose-rhamnose-mannose-abequose-acetyl [periplasm]. O-antigen unit (O5) translocase, no gene assigned.
- Undecaprenyl diphosphate galactose-rhamnose-mannose-abequose-acetyl [periplasm] -> Undecaprenyl diphosphate galactose-rhamnose-mannose-abequose-acetyl [extracellular space]. O-antigen unit (O5) translocase, no gene assigned.
- H+ [periplasm] + Octadecanoate (n-C18:0) [periplasm] -> H+ [cytosol] + Octadecanoate (n-C18:0) [cytosol]. Octadecanoate transport via proton symport, no gene assigned.
- H+ [periplasm] + Octadecenoate (n-C18:1) [periplasm] -> H+ [cytosol] + Octadecenoate (n-C18:1) [cytosol]. Octadecenoate transport via proton symport, no gene assigned.
- ATP [cytosol] + H2O [cytosol] + Phosphate [extracellular space] -> ADP [cytosol] + H+ [cytosol] + 2 Phosphate [cytosol]. Phosphate transport via ABC system (EC 3.6.3.27), encoded by WP_066182225.1 or (WP_066182213.1 and WP_066182221.1 and WP_066182223.1 and WP_066182225.1).
- 3 Sodium [extracellular space] + Phosphate [extracellular space] -> 3 Sodium [cytosol] + Phosphate [cytosol]. Phosphate transport in/out via three Na+ symporter, encoded by WP_066390440.1.
- H+ [extracellular space] + D-O-Phosphoserine [extracellular space] <-> H+ [cytosol] + D-O-Phosphoserine [cytosol]. D O Phosphoserine transport inout via proton symport, no gene assigned.
- Sulfur [extracellular space] <-> Sulfur [cytosol]. Sulfur diffusion, spontaneous (no gene).
- ATP [cytosol] + H2O [cytosol] + Sulfate [extracellular space] -> ADP [cytosol] + H+ [cytosol] + Phosphate [cytosol] + Sulfate [cytosol]. Sulfate transport via ABC system (EC 3.6.3.25), encoded by WP_066182073.1 and WP_066182079.1 and WP_066182082.1 and WP_066390016.1.
- Succinate [cytosol] + L-tartrate [extracellular space] <-> L-tartrate [cytosol] + Succinate [extracellular space]. Tartrate/succinate antiporter, encoded by WP_066185901.1.
- ATP [cytosol] + H2O [cytosol] + Thiosulfate [extracellular space] -> ADP [cytosol] + H+ [cytosol] + Phosphate [cytosol] + Thiosulfate [cytosol]. Thiosulfate transport via ABC system (EC 3.6.3.25), encoded by WP_066182073.1 and WP_066182079.1 and WP_066182082.1 and WP_066390016.1.
- H+ [periplasm] + Tetradecanoate (n-C14:0) [periplasm] -> H+ [cytosol] + Tetradecanoate (n-C14:0) [cytosol]. Tetradecanoate transport via proton symport, no gene assigned.
- H+ [extracellular space] + L-Valine [extracellular space] <-> H+ [cytosol] + L-Valine [cytosol]. L valine reversible transport via proton symport, encoded by WP_066186164.1 or (WP_066184875.1 and WP_066184876.1).

Genes: WP_066183449.1, WP_066390563.1, WP_066181862.1, WP_066183184.1, WP_066390192.1, WP_066182060.1, WP_066182062.1, WP_066185326.1, WP_066183937.1, WP_066390459.1, WP_066390580.1, WP_066182581.1, WP_066186164.1, WP_066184875.1, WP_066184876.1, WP_066182904.1, WP_066186026.1, WP_066182225.1, WP_066182213.1, WP_066182221.1, WP_066182223.1, WP_066390440.1, WP_066182073.1, WP_066182079.1, WP_066182082.1, WP_066390016.1, WP_066185901.1